Taurine biosynthesis in Crotophaga sulcirostris

Class: Organosulfur biosynthesis. Proteins placed by automatic annotation (unreviewed entries).

Sub-pathway: hypotaurine from L-cysteine
Step 1 of 2: cysteine dioxygenase (EC 1.13.11.20). Genes: Cdo1 (CROSUL_R14207, A0A7K5HJE0)
  L-cysteine + O2 = 3-sulfino-L-alanine + H(+) [RHEA:20441]
